Valine, leucine, and isoleucine metabolism in Chrysiogenes arsenatis DSM 11915
Subsystem of EMBL GEMs Chrysiogenes arsenatis DSM 11915, a genome-scale metabolic model of Chrysiogenes arsenatis DSM 11915. It holds 15 reactions and 12 genes.
The model file names no subsystems; reactions are grouped by the subsystem or pathway that their identifiers have in BiGG, VMH, KEGG or MetaCyc, so a group may be only a fragment of its pathway.

1. Acetolactate synthase, EC 2.2.1.6
   H+ + 2 Pyruvate => (S)-2-Acetolactate + CO2  (cytosol)
   Genes: (WP_027389773.1 and WP_027390565.1) or (WP_027390565.1 and WP_027390566.1)

2. Ketol-acid reductoisomerase (2,3-dihydroxy-3-methylbutanoate), EC 1.1.1.86
   (R)-2,3-Dihydroxy-3-methylbutanoate + NADP+ <=> (S)-2-Acetolactate + H+ + NADPH  (cytosol)
   Genes: WP_027390128.1

3. Dihydroxy-acid dehydratase (2,3-dihydroxy-3-methylbutanoate), EC 4.2.1.9
   (R)-2,3-Dihydroxy-3-methylbutanoate => 3-Methyl-2-oxobutanoate + H2O  (cytosol)
   Genes: WP_027390564.1

4. 2-isopropylmalate synthase, EC 2.3.3.13
   3-Methyl-2-oxobutanoate + Acetyl-CoA + H2O => 3-Carboxy-3-hydroxy-4-methylpentanoate + CoA + H+  (cytosol)
   Genes: WP_027390833.1 or WP_034763513.1

5. 2-isopropylmalate hydratase, EC 4.2.1.33
   2-Isopropylmaleate + H2O <=> 3-Carboxy-3-hydroxy-4-methylpentanoate  (cytosol)
   Genes: WP_027389694.1 and WP_027389695.1

6. Valine transaminase, EC 2.6.1.6
   2-Oxoglutarate + L-Valine <=> 3-Methyl-2-oxobutanoate + L-Glutamate  (cytosol)
   Genes: WP_027389552.1

7. Isoleucine transaminase, EC 2.6.1.42
   2-Oxoglutarate + L-Isoleucine <=> (S)-3-Methyl-2-oxopentanoate + L-Glutamate  (cytosol)
   Genes: WP_027389552.1

8. Leucine transaminase, EC 2.6.1.67
   2-Oxoglutarate + L-Leucine <=> 4-Methyl-2-oxopentanoate + L-Glutamate  (cytosol)
   Genes: WP_027389552.1

9. 3-isopropylmalate dehydrogenase, EC 1.1.1.85
   3-Carboxy-2-hydroxy-4-methylpentanoate + NAD+ => 3-Carboxy-4-methyl-2-oxopentanoate + H+ + NADH  (cytosol)
   Genes: WP_027389245.1

10. 2-Oxo-4-methyl-3-carboxypentanoate decarboxylation, EC 1.1.1.85
   3-Carboxy-4-methyl-2-oxopentanoate + H+ => 4-Methyl-2-oxopentanoate + CO2  (cytosol)
   Genes: none (spontaneous)

11. 3-isopropylmalate dehydratase, EC 4.2.1.33
   3-Carboxy-2-hydroxy-4-methylpentanoate <=> 2-Isopropylmaleate + H2O  (cytosol)
   Genes: WP_027389694.1 and WP_027389695.1

12. L-threonine deaminase, EC 4.3.1.19
   L-Threonine => 2-Oxobutanoate + Ammonium  (cytosol)
   Genes: WP_027390246.1

13. 2-aceto-2-hydroxybutanoate synthase, EC 2.2.1.6
   2-Oxobutanoate + H+ + Pyruvate => (S)-2-Aceto-2-hydroxybutanoate + CO2  (cytosol)
   Genes: (WP_027389773.1 and WP_027390565.1) or (WP_027390565.1 and WP_027390566.1)

14. Ketol-acid reductoisomerase (2-Acetolactate), EC 1.1.1.86
   (S)-2-Aceto-2-hydroxybutanoate + H+ + NADPH <=> (R)-2,3-Dihydroxy-3-methylpentanoate + NADP+  (cytosol)
   Genes: WP_027390128.1

15. Dihydroxy-acid dehydratase (2,3-dihydroxy-3-methylpentanoate), EC 4.2.1.9
   (R)-2,3-Dihydroxy-3-methylpentanoate => (S)-3-Methyl-2-oxopentanoate + H2O  (cytosol)
   Genes: WP_027390564.1